# Inositol phosphate metabolism - Cupriavidus campinensis
KEGG pathway ccam00562
Organism: Cupriavidus campinensis (Prokaryotes > Bacteria > Betaproteobacteria > Cupriavidus)
The steps and any description are KEGG's general ones. This genome's genes are matched to them by orthology.
Class: Metabolism > Carbohydrate metabolism

Reactions
  1D-myo-Inositol 3-phosphate => myo-Inositol. 1D-myo-Inositol 3-phosphate + H2O <=> myo-Inositol + Orthophosphate (R01187, EC 3.1.3.25). Catalysed by myo-inositol-1(or 4)-monophosphatase: M5D45_05365.
  1-Phosphatidyl-D-myo-inositol => Inositol 1-phosphate. 1-Phosphatidyl-D-myo-inositol + H2O <=> Inositol 1-phosphate + 1,2-Diacyl-sn-glycerol (R03332, EC 3.1.4.3). Catalysed by phospholipase C: M5D45_21575, M5D45_26660.
  Inositol 1-phosphate => myo-Inositol. Inositol 1-phosphate + H2O <=> myo-Inositol + Orthophosphate (R01185, EC 3.1.3.25). Catalysed by myo-inositol-1(or 4)-monophosphatase: M5D45_05365.
  3-Oxopropanoate => Acetyl-CoA. 3-Oxopropanoate + CoA + NAD+ <=> Acetyl-CoA + CO2 + NADH + H+ (R00705, EC 1.2.1.18, 1.2.1.27). Catalysed by malonate-semialdehyde dehydrogenase (acetylating) / methylmalonate-semialdehyde dehydrogenase: M5D45_01175, mmsA (M5D45_24860).
  3-Oxopropanoate => Acetyl-CoA. 3-Oxopropanoate + CoA + NADP+ <=> Acetyl-CoA + CO2 + NADPH + H+ (R00706, EC 1.2.1.18). Catalysed by malonate-semialdehyde dehydrogenase (acetylating) / methylmalonate-semialdehyde dehydrogenase: M5D45_01175, mmsA.
  Glycerone phosphate => D-Glyceraldehyde 3-phosphate. D-Glyceraldehyde 3-phosphate <=> Glycerone phosphate (R01015, EC 5.3.1.1). Catalysed by triosephosphate isomerase (TIM): tpiA (M5D45_04580).
  myo-Inositol 4-phosphate => myo-Inositol. myo-Inositol 4-phosphate + H2O <=> myo-Inositol + Orthophosphate (R01186, EC 3.1.3.25). Catalysed by myo-inositol-1(or 4)-monophosphatase: M5D45_05365.
